MapMan bin: Vesicle trafficking > post-Golgi trafficking > clathrin coated vesicle (CCV) machinery > AP-3 cargo adaptor complex > medium subunit mu (AP3M)
Species: Brassica napus
Database: MapMan bin assignment (PLAZA 5.0)
Identifier: 22.3.1.4.3
Parent bin: Vesicle trafficking > post-Golgi trafficking > clathrin coated vesicle (CCV) machinery > AP-3 cargo adaptor complex

Genes assigned to this bin (2):
- C09p23830
- A09p19010
